Organism: Acer truncatum
Source: MapMan bin assignment (PLAZA 5.0)

Genes assigned to this bin (2):
- Atru.chr9.2145_Atru.chr9.2146
- Atru.chr2.498

MapMan bin: Cellular respiration > glycolysis > cytosolic glycolysis > phosphoglycerate mutase
Identifier: 2.1.1.6
Parent bin: Cellular respiration > glycolysis > cytosolic glycolysis
